MapMan bin: Chromatin organisation > post-translational histone modification > histone lysine methylation > class-I histone methyltransferase activities > PRC2 histone methylation complex
Species: Lonicera japonica
Database: MapMan bin assignment (PLAZA 5.0)
Identifier: 12.3.3.2.1
Parent bin: Chromatin organisation > post-translational histone modification > histone lysine methylation > class-I histone methyltransferase activities
Child terms with annotated genes: Chromatin organisation > post-translational histone modification > histone lysine methylation > class-I histone methyltransferase activities > PRC2 histone methylation complex > VRN/FIS/EMF core subcomplexes (3); Chromatin organisation > post-translational histone modification > histone lysine methylation > class-I histone methyltransferase activities > PRC2 histone methylation complex > associated protein factors (14)

Chromatin organisation > post-translational histone modification > histone lysine methylation > class-I histone methyltransferase activities > PRC2 histone methylation complex > VRN/FIS/EMF core subcomplexes (3):
Lj1C975G2 Lj8A165T113 Lj8A48G37

Chromatin organisation > post-translational histone modification > histone lysine methylation > class-I histone methyltransferase activities > PRC2 histone methylation complex > associated protein factors (14):
Lj1C50T10, Lj3A630T50, Lj3A878T23, Lj3C889T18, Lj4A717G28, Lj4A738G21, Lj5A219T45, Lj5A50T63, Lj6A641G44, Lj6A751T56, Lj7C645G8, Lj7C99T13, Lj8A324T106, Lj9A328T39
